A KEGG organism pathway
Organism: Quatrionicoccus australiensis (Prokaryotes > Bacteria > Betaproteobacteria > Quatrionicoccus)
The steps and any description are KEGG's general ones. This genome's genes are matched to them by orthology.

Reaction sequence 1
1) Phosphatidylethanolamine => Phosphatidyl-N-methylethanolamine. S-Adenosyl-L-methionine + Phosphatidylethanolamine <=> S-Adenosyl-L-homocysteine + Phosphatidyl-N-methylethanolamine (R02056, EC 2.1.1.17). Catalysed by phosphatidylethanolamine/phosphatidyl-N-methylethanolamine N-methyltransferase: KI612_16895.
2) Phosphatidyl-N-methylethanolamine => Phosphatidyl-N-dimethylethanolamine. S-Adenosyl-L-methionine + Phosphatidyl-N-methylethanolamine <=> S-Adenosyl-L-homocysteine + Phosphatidyl-N-dimethylethanolamine (R03424, EC 2.1.1.71). Catalysed by phosphatidylethanolamine/phosphatidyl-N-methylethanolamine N-methyltransferase: KI612_16895.
3) Phosphatidyl-N-dimethylethanolamine => Phosphatidylcholine. S-Adenosyl-L-methionine + Phosphatidyl-N-dimethylethanolamine <=> S-Adenosyl-L-homocysteine + Phosphatidylcholine (R01320, EC 2.1.1.71). Catalysed by phosphatidylethanolamine/phosphatidyl-N-methylethanolamine N-methyltransferase: KI612_16895.

Reaction sequence 2
1) Phosphatidate => CDP-diacylglycerol. CTP + Phosphatidate <=> Diphosphate + CDP-diacylglycerol (R01799, EC 2.7.7.41). Catalysed by phosphatidate cytidylyltransferase: KI612_12130.
2) CDP-diacylglycerol => Phosphatidylserine. CDP-diacylglycerol + L-Serine <=> CMP + Phosphatidylserine (R01800, EC 2.7.8.8). Catalysed by CDP-diacylglycerol---serine O-phosphatidyltransferase: pssA (KI612_06215).
3) Phosphatidylserine => Phosphatidylethanolamine. Phosphatidylserine <=> Phosphatidylethanolamine + CO2 (R02055, EC 4.1.1.65). Catalysed by phosphatidylserine decarboxylase: psd (KI612_07650).

Further reactions
* 1,2-Diacyl-sn-glycerol => Phosphatidate. ATP + 1,2-Diacyl-sn-glycerol <=> ADP + Phosphatidate (R02240, EC 2.7.1.107). Catalysed by diacylglycerol kinase (ATP): KI612_03465.
* Phosphatidylcholine => 1-Acyl-sn-glycero-3-phosphocholine. Phosphatidylcholine + H2O <=> 1-Acyl-sn-glycero-3-phosphocholine + Fatty acid (R01315, EC 3.1.1.4). Catalysed by phospholipase A1/A2: KI612_08045.
* Phosphatidylcholine => 2-Acyl-sn-glycero-3-phosphocholine. Phosphatidylcholine + H2O <=> 2-Acyl-sn-glycero-3-phosphocholine + Fatty acid (R01316, EC 3.1.1.32). Catalysed by phospholipase A1/A2: KI612_08045.
* sn-Glycero-3-phosphocholine => sn-Glycerol 3-phosphate + Choline. sn-Glycero-3-phosphocholine + H2O <=> Choline + sn-Glycerol 3-phosphate (R01030, EC 3.1.4.46). Catalysed by glycerophosphoryl diester phosphodiesterase: ugpQ (KI612_16250).
* sn-Glycerol 3-phosphate <=> Glycerone phosphate. sn-Glycerol 3-phosphate + NAD+ <=> Glycerone phosphate + NADH + H+ (R00842, EC 1.1.1.94). Catalysed by glycerol-3-phosphate dehydrogenase (NAD(P)+): KI612_17090.
* 1-Acyl-sn-glycerol 3-phosphate => Phosphatidate. Phosphatidate + CoA <=> 1-Acyl-sn-glycerol 3-phosphate + Acyl-CoA (R02241, EC 2.3.1.51). Catalysed by 1-acyl-sn-glycerol-3-phosphate acyltransferase: KI612_03485, KI612_18735.
* sn-Glycerol 3-phosphate <=> Glycerone phosphate. sn-Glycerol 3-phosphate + NADP+ <=> Glycerone phosphate + NADPH + H+ (R00844, EC 1.1.1.94). Catalysed by glycerol-3-phosphate dehydrogenase (NAD(P)+): KI612_17090.
* sn-Glycerol 3-phosphate => 1-Acyl-sn-glycerol 3-phosphate. Acyl phosphate + sn-Glycerol 3-phosphate <=> 1-Acyl-sn-glycerol 3-phosphate + Orthophosphate (R12241, EC 2.3.1.275). Catalysed by acyl phosphate:glycerol-3-phosphate acyltransferase: plsY (KI612_17460).
* Phosphatidylserine => 2-Acyl-sn-glycero-3-phosphoserine. Phosphatidylserine + H2O <=> 2-Acyl-sn-glycero-3-phosphoserine + Fatty acid (R04034, EC 3.1.1.32). Catalysed by phospholipase A1/A2: KI612_08045.
* Ethanolamine <=> Acetaldehyde. Ethanolamine <=> Acetaldehyde + Ammonia (R00749, EC 4.3.1.7). Catalysed by ethanolamine ammonia-lyase large subunit: KI612_11440; ethanolamine ammonia-lyase small subunit: eutC (KI612_11445).
* Phosphatidylethanolamine => 1-Acyl-sn-glycero-3-phosphoethanolamine. Phosphatidylethanolamine + H2O <=> 1-Acyl-sn-glycero-3-phosphoethanolamine + Fatty acid (R02053, EC 3.1.1.4). Catalysed by phospholipase A1/A2: KI612_08045.
* sn-Glycero-3-phosphoethanolamine => Ethanolamine + sn-Glycerol 3-phosphate. sn-Glycero-3-phosphoethanolamine + H2O <=> Ethanolamine + sn-Glycerol 3-phosphate (R01470, EC 3.1.4.46). Catalysed by glycerophosphoryl diester phosphodiesterase: ugpQ.
* Phosphatidylethanolamine => 2-Acyl-sn-glycero-3-phosphoethanolamine. Phosphatidylethanolamine + H2O <=> 2-Acyl-sn-glycero-3-phosphoethanolamine + Fatty acid (R02054, EC 3.1.1.32). Catalysed by phospholipase A1/A2: KI612_08045.
* 2-Acyl-sn-glycero-3-phosphoethanolamine => Phosphatidylethanolamine. Acyl-[acyl-carrier protein] + 2-Acyl-sn-glycero-3-phosphoethanolamine <=> Acyl-carrier protein + Phosphatidylethanolamine (R04864, EC 2.3.1.40). Catalysed by acyl-[acyl-carrier-protein]-phospholipid O-acyltransferase / long-chain-fatty-acid--[acyl-carrier-protein] ligase: aas (KI612_01900).
* CDP-diacylglycerol => Phosphatidylglycerophosphate. CDP-diacylglycerol + sn-Glycerol 3-phosphate <=> CMP + Phosphatidylglycerophosphate (R01801, EC 2.7.8.5). Catalysed by CDP-diacylglycerol---glycerol-3-phosphate 3-phosphatidyltransferase: pgsA (KI612_09415).
* Phosphatidylglycerophosphate => Phosphatidylglycerol. Phosphatidylglycerophosphate + H2O <=> Phosphatidylglycerol + Orthophosphate (R02029, EC 3.1.3.27). Catalysed by phosphatidylglycerophosphatase A: KI612_02800.
* Phosphatidylglycerol => Cardiolipin. 2 Phosphatidylglycerol <=> Cardiolipin + Glycerol (R07390, EC 2.7.8.-). Catalysed by cardiolipin synthase A/B: clsB (KI612_02140).

Compounds on the reference map, across all species
Acyl-CoA; L-Serine; Acetaldehyde; sn-Glycerol 3-phosphate; Glycerone phosphate; Choline; Phosphatidylcholine; Ethanolamine; CDP-diacylglycerol; CDP-choline; Phosphatidylglycerol; Ethanolamine phosphate; Phosphatidylethanolamine; Phosphatidate; CDP-glycerol; CDP-ethanolamine; Choline phosphate; sn-Glycerol 1-phosphate; 1,2-Diacyl-sn-glycerol; sn-Glycero-3-phosphocholine; 1-Acyl-sn-glycerol 3-phosphate; 1-Phosphatidyl-D-myo-inositol; N-Methylethanolamine phosphate; sn-Glycero-3-phosphoethanolamine; Phosphatidyl-N-methylethanolamine; Acetylcholine; Phosphatidylserine; Acylglycerone phosphate; 1-Acylglycerophosphoinositol; L-Serine-phosphoethanolamine; Phosphatidylglycerophosphate; 2-Acyl-sn-glycerol 3-phosphate; 1-Acyl-sn-glycero-3-phosphocholine; 2-Acyl-sn-glycero-3-phosphocholine; Phosphatidyl-N-dimethylethanolamine; 1-Acyl-sn-glycero-3-phosphoethanolamine; 3-(O-Geranylgeranyl)-sn-glycerol 1-phosphate; 2,3-Bis-(O-geranylgeranyl)-sn-glycerol 1-phosphate; 2-Acyl-sn-glycero-3-phosphoethanolamine; 2-Acyl-sn-glycero-3-phosphoserine; Aminoacyl-phosphatidylglycerol; Cardiolipin; Triethanolamine; Diethanolamine; Phosphodimethylethanolamine; CDP-2,3-bis-(O-geranylgeranyl)-sn-glycerol; 1-Acyl-sn-glycero-3-phosphoserine; 1-Acyl-sn-glycero-3-phosphoglycerol; Monolysocardiolipin; Diacylglycerylhomoserine; Diacylglyceryl-N,N,N-trimethylhomoserine; 2,3-Bis-(O-geranylgeranyl)-sn-glycero-1-phospho-L-serine; 2,3-Bis-(O-phytanyl)-sn-glycerol 1-phosphate; Heptaprenylglyceryl phosphate; Heptaprenylglycerol; Diacetylheptaprenylglycerol

This pathway is Glycerophospholipid metabolism - Quatrionicoccus australiensis.
KEGG pathway qau00564
Class: Metabolism > Lipid metabolism

Modules complete in this genome
* Phosphatidylcholine (PC) biosynthesis, PE => PC (M00091)
* Phosphatidylethanolamine (PE) biosynthesis, PA => PS => PE (M00093)

Related pathways
* Glycolysis / Gluconeogenesis; Glycine, serine and threonine metabolism; Glycerolipid metabolism; Inositol phosphate metabolism; Ether lipid metabolism; Pyruvate metabolism
